Organism: Brassica rapa
Source: MapMan bin assignment (PLAZA 5.0)

Genes assigned to this bin (1):
- BraA09t36658Z

MapMan bin: DNA damage response > DNA damage sensing and signalling > DNA damage checkpoint activation > 9-1-1 complex recruiting factor (RAD17)
Identifier: 14.1.3.3
Parent bin: DNA damage response > DNA damage sensing and signalling > DNA damage checkpoint activation
